Transport, extracellular in Rhizobium favelukesii LPU83
Subsystem of EMBL GEMs Rhizobium favelukesii LPU83, a genome-scale metabolic model of Rhizobium favelukesii LPU83. It holds 31 reactions and 29 genes.
The model file names no subsystems; reactions are grouped by the subsystem or pathway that their identifiers have in BiGG, VMH, KEGG or MetaCyc, so a group may be only a fragment of its pathway.

1. Acetoacetate transport via proton symport
   Acetoacetate [extracellular space] + H+ [extracellular space] <-> Acetoacetate [cytosol] + H+ [cytosol]

2. Acetaldehyde reversible transport
   Acetaldehyde [extracellular space] <-> Acetaldehyde [cytosol]
   Genes: none (spontaneous)

3. N-acetylneuraminate proton symport
   N-Acetylneuraminate [extracellular space] + H+ [extracellular space] -> N-Acetylneuraminate [cytosol] + H+ [cytosol]
   Genes: WP_024318294.1

4. 2 oxoglutarate reversible transport via symport
   2-Oxoglutarate [extracellular space] + H+ [extracellular space] <-> 2-Oxoglutarate [cytosol] + H+ [cytosol]
   Genes: WP_024313305.1

5. L alanine reversible transport via proton symport
   L-Alanine [extracellular space] + H+ [extracellular space] <-> L-Alanine [cytosol] + H+ [cytosol]
   Genes: WP_024315552.1

6. Aspartate transport via proton symport (2 H)
   L-Aspartate [extracellular space] + 2 H+ [extracellular space] -> L-Aspartate [cytosol] + 2 H+ [cytosol]
   Genes: WP_051166655.1

7. Benzoate transport (diffusion)
   Benzoate [extracellular space] <-> Benzoate [cytosol]
   Genes: none (spontaneous)

8. CO2 transporter via diffusion
   CO2 [extracellular space] <-> CO2 [cytosol]
   Genes: none (spontaneous)

9. Ethanolamine transport via diffusion  extracellular
   Ethanolamine [extracellular space] <-> Ethanolamine [cytosol]

10. L-fucose transport via proton symport
   L-Fucose [extracellular space] + H+ [extracellular space] <-> L-Fucose [cytosol] + H+ [cytosol]

11. Fumarate transport via proton symport (2 H)
   Fumarate [extracellular space] + 2 H+ [extracellular space] -> Fumarate [cytosol] + 2 H+ [cytosol]
   Genes: WP_051166655.1

12. D-glucose transport in via proton symport
   D-Glucose [extracellular space] + H+ [extracellular space] -> D-Glucose [cytosol] + H+ [cytosol]
   Genes: WP_024313593.1

13. Glycerol transport via channel
   Glycerol [cytosol] <-> Glycerol [extracellular space]
   Genes: WP_024313454.1

14. H2O transport via diffusion
   H2O [extracellular space] <-> H2O [cytosol]
   Genes: WP_024313614.1 (can also be spontaneous)

15. H2St
   Hydrogen sulfide [extracellular space] <-> Hydrogen sulfide [cytosol]
   Genes: none (spontaneous)

16. Potassium reversible transport  via proton symport
   H+ [extracellular space] + Potassium [extracellular space] -> H+ [cytosol] + Potassium [cytosol]
   Genes: WP_024313105.1

17. L lactate reversible transport via proton symport
   H+ [extracellular space] + L-Lactate [extracellular space] <-> H+ [cytosol] + L-Lactate [cytosol]
   Genes: WP_024312874.1

18. L lysine reversible transport via proton symport
   H+ [extracellular space] + L-Lysine [extracellular space] -> H+ [cytosol] + L-Lysine [cytosol]
   Genes: WP_024315628.1

19. Malate transport via proton symport (2 H)
   2 H+ [extracellular space] + L-Malate [extracellular space] -> 2 H+ [cytosol] + L-Malate [cytosol]
   Genes: WP_051166655.1

20. Maltotetraose transport via ABC system, EC 3.6.3
   ATP [cytosol] + H2O [cytosol] + Maltotetraose [extracellular space] -> ADP [cytosol] + H+ [cytosol] + Maltotetraose [cytosol] + Phosphate [cytosol]
   Genes: WP_024314629.1 and WP_024317189.1 and WP_024318489.1

21. L methionine reversible transport via proton symport
   H+ [extracellular space] + L-Methionine [extracellular space] <-> H+ [cytosol] + L-Methionine [cytosol]
   Genes: WP_024315628.1

22. Sodium proton antiporter  HNA is 11
   Sodium [cytosol] + H+ [extracellular space] -> H+ [cytosol] + Sodium [extracellular space]
   Genes: WP_024313787.1 or WP_024313788.1 or WP_024313789.1 or WP_024313790.1 or WP_024313791.1 or WP_024313792.1 or WP_024315181.1 or WP_024316307.1 or WP_024317399.1 or WP_037069168.1

23. Ammonia reversible transport
   Ammonium [extracellular space] <-> Ammonium [cytosol]
   Genes: none (spontaneous)

24. NO transport (diffusion)
   Nitric oxide [extracellular space] <-> Nitric oxide [cytosol]

25. O2 transport  diffusion
   O2 [extracellular space] <-> O2 [cytosol]
   Genes: none (spontaneous)

26. Phosphate reversible transport via symport
   H+ [extracellular space] + Phosphate [extracellular space] <-> H+ [cytosol] + Phosphate [cytosol]
   Genes: WP_024312960.1 or WP_024314151.1 or WP_024317770.1

27. L proline reversible transport via proton symport
   H+ [extracellular space] + L-Proline [extracellular space] <-> H+ [cytosol] + L-Proline [cytosol]
   Genes: WP_024314148.1 or WP_024318294.1

28. Pyruvate transport in via proton symport
   H+ [extracellular space] + Pyruvate [extracellular space] <-> H+ [cytosol] + Pyruvate [cytosol]
   Genes: WP_024312874.1

29. SO4t4 2
   2 Sodium [extracellular space] + Sulfate [extracellular space] -> 2 Sodium [cytosol] + Sulfate [cytosol]
   Genes: WP_024317368.1

30. Spermidine transport out via proton antiport
   Spermidine [cytosol] + H+ [extracellular space] -> H+ [cytosol] + Spermidine [extracellular space]
   Genes: WP_024317066.1

31. Succinate transport via proton symport (2 H)
   2 H+ [extracellular space] + Succinate [extracellular space] -> 2 H+ [cytosol] + Succinate [cytosol]
   Genes: WP_051166655.1

Genes: WP_024318294.1, WP_024313305.1, WP_024315552.1, WP_051166655.1, WP_024313593.1, WP_024313454.1, WP_024313614.1, WP_024313105.1, WP_024312874.1, WP_024315628.1, WP_024314629.1, WP_024317189.1, WP_024318489.1, WP_024313787.1, WP_024313788.1, WP_024313789.1, WP_024313790.1, WP_024313791.1, WP_024313792.1, WP_024315181.1, WP_024316307.1, WP_024317399.1, WP_037069168.1, WP_024312960.1, WP_024314151.1, WP_024317770.1, WP_024314148.1, WP_024317368.1, WP_024317066.1